L-phenylalanine biosynthesis in Chryseobacterium defluvii

Class: Amino-acid biosynthesis. Proteins placed by automatic annotation (unreviewed entries).

Sub-pathway: phenylpyruvate from prephenate
Step 1 of 1: prephenate dehydratase (EC 4.2.1.51); chorismate mutase (EC 5.4.99.5). Genes: BCF58_1946 (A0A495SE69), HNP38_000417 (A0A840K9Q3)
  prephenate + H(+) = 3-phenylpyruvate + CO2 + H2O [RHEA:21648]
  chorismate = prephenate [RHEA:13897]
